Pyruvate oxidation in Murdochiella vaginalis Marseille-P2341T

Genome GCF_900119705.1 (Tissierellia); 3 of 10 orthologous groups present.

- PorA, Pyruvate:ferredoxin oxidoreductase or related 2-oxoacid:ferredoxin oxidoreductase, alpha subunit (COG0674; EC 1.2.7.1): BN8034_RS00040 (WP_071704809.1, 1177 aa)
  2 oxidized [2Fe-2S]-[ferredoxin] + pyruvate + CoA = 2 reduced [2Fe-2S]-[ferredoxin] + acetyl-CoA + CO2 + H(+)
- PorB, Pyruvate:ferredoxin oxidoreductase or related 2-oxoacid:ferredoxin oxidoreductase, beta subunit (COG1013; EC 1.2.7.1): BN8034_RS00040 (WP_071704809.1, 1177 aa)
  2 oxidized [2Fe-2S]-[ferredoxin] + pyruvate + CoA = 2 reduced [2Fe-2S]-[ferredoxin] + acetyl-CoA + CO2 + H(+)
- PorG, Pyruvate:ferredoxin oxidoreductase or related 2-oxoacid:ferredoxin oxidoreductase, gamma subunit (COG1014; EC 1.2.7.1): BN8034_RS00040 (WP_071704809.1, 1177 aa)
  2 oxidized [2Fe-2S]-[ferredoxin] + pyruvate + CoA = 2 reduced [2Fe-2S]-[ferredoxin] + acetyl-CoA + CO2 + H(+)
Not found in this genome: AcoB (COG0022), AceF (COG0508), AcoA (COG1071), PorD (COG1144), PflD (COG1882), AceE (COG2609), PDC1 (COG3961)
